Tetrahydrofolate interconversion in Parazoarcus communis

Class: One-carbon metabolism. Proteins placed by automatic annotation (unreviewed entries).

Member: glycine hydroxymethyltransferase (EC 2.1.2.1). Genes: glyA (CEW83_20785, A0A2U8GUW4)
  (6R)-5,10-methylene-5,6,7,8-tetrahydrofolate + glycine + H2O = (6S)-5,6,7,8-tetrahydrofolate + L-serine [RHEA:15481]
Member: methylenetetrahydrofolate reductase (NADH) (EC 1.5.1.54); methylenetetrahydrofolate reductase [NAD(P)H] (EC 1.5.1.20). Genes: metF (CEW83_19705, A0A2U8GVW8)
  (6S)-5-methyl-5,6,7,8-tetrahydrofolate + NAD(+) = (6R)-5,10-methylene-5,6,7,8-tetrahydrofolate + NADH + H(+) [RHEA:19821]
Member: methylenetetrahydrofolate dehydrogenase (NADP(+)) (EC 1.5.1.5); methenyltetrahydrofolate cyclohydrolase (EC 3.5.4.9). Genes: folD (CEW83_07725, A0A2U8GN86), folD (CEW83_16745, A0A2U8GSJ1)
  (6R)-5,10-methylene-5,6,7,8-tetrahydrofolate + NADP(+) = (6R)-5,10-methenyltetrahydrofolate + NADPH [RHEA:22812]
  (6R)-5,10-methenyltetrahydrofolate + H2O = (6R)-10-formyltetrahydrofolate + H(+) [RHEA:23700]
Member: methenyltetrahydrofolate cyclohydrolase (EC 3.5.4.9); methylenetetrahydrofolate dehydrogenase (NADP(+)) (EC 1.5.1.5). Genes: folD (CEW83_16675, A0A2U8GTA5)
  (6R)-5,10-methenyltetrahydrofolate + H2O = (6R)-10-formyltetrahydrofolate + H(+) [RHEA:23700]
  (6R)-5,10-methylene-5,6,7,8-tetrahydrofolate + NADP(+) = (6R)-5,10-methenyltetrahydrofolate + NADPH [RHEA:22812]
